L-lysine degradation via saccharopine pathway in Aquisalimonas asiatica

Class: Amino-acid degradation. Proteins placed by automatic annotation (unreviewed entries).

Sub-pathway: glutaryl-CoA from L-lysine
Step 6 of 6: dihydrolipoyllysine-residue succinyltransferase (EC 2.3.1.61). Genes: SAMN04488052_10423 (A0A1H8TAI4)
  N(6)-[(R)-dihydrolipoyl]-L-lysyl-[protein] + succinyl-CoA = N(6)-[(R)-S(8)-succinyldihydrolipoyl]-L-lysyl-[protein] + CoA [RHEA:15213]
